L-threonine biosynthesis in Brumicola pallidula DSM 14239 = ACAM 615

Class: Amino-acid biosynthesis. Proteins placed by automatic annotation (unreviewed entries).

Sub-pathway: L-threonine from L-aspartate
Step 1 of 5: aspartate kinase (EC 2.7.2.4). Genes: lysC (GPAL_2261, K6ZFI6)
  L-aspartate + ATP = 4-phospho-L-aspartate + ADP [RHEA:23776]
Step 1 of 5: aspartate kinase (EC 2.7.2.4); homoserine dehydrogenase (EC 1.1.1.3). Genes: thrA (GPAL_3971, K7A5T8)
  L-aspartate + ATP = 4-phospho-L-aspartate + ADP [RHEA:23776]
  L-homoserine + NAD(+) = L-aspartate 4-semialdehyde + NADH + H(+) [RHEA:15757]
  L-homoserine + NADP(+) = L-aspartate 4-semialdehyde + NADPH + H(+) [RHEA:15761]
Step 2 of 5: aspartate-semialdehyde dehydrogenase (EC 1.2.1.11). Genes: asd (GPAL_1519, K6YWP9)
  L-aspartate 4-semialdehyde + phosphate + NADP(+) = 4-phospho-L-aspartate + NADPH + H(+) [RHEA:24284]
Step 4 of 5: homoserine kinase (EC 2.7.1.39). Genes: thrB (GPAL_3972, K6Z3N5)
  L-homoserine + ATP = O-phospho-L-homoserine + ADP + H(+) [RHEA:13985]
Step 5 of 5: threonine synthase (EC 4.2.3.1). Genes: thrC (GPAL_3973, K6ZKH2)
  O-phospho-L-homoserine + H2O = L-threonine + phosphate [RHEA:10840]
